L-proline biosynthesis in Formosa agariphila KMM 3901

Class: Amino-acid biosynthesis. Proteins placed by automatic annotation (unreviewed entries).

Sub-pathway: L-glutamate 5-semialdehyde from L-glutamate
Step 2 of 2: glutamate-5-semialdehyde dehydrogenase (EC 1.2.1.41). Genes: proA (BN863_23330, T2KMS2)
  L-glutamate 5-semialdehyde + phosphate + NADP(+) = L-glutamyl 5-phosphate + NADPH + H(+) [RHEA:19541]

Sub-pathway: L-proline from L-glutamate 5-semialdehyde
Step 1 of 1: pyrroline-5-carboxylate reductase (EC 1.5.1.2). Genes: proC (BN863_3380, T2KGY5), proC (BN863_23310, T2KNJ9)
  L-proline + NADP(+) = (S)-1-pyrroline-5-carboxylate + NADPH + 2 H(+) [RHEA:14109]
  L-proline + NAD(+) = (S)-1-pyrroline-5-carboxylate + NADH + 2 H(+) [RHEA:14105]

Not placed at a step:
Other members. Genes: BN863_12560 (T2KKJ9)
